Arginine and proline metabolism - Xenorhabdus griffiniae
KEGG pathway xgr00330
Organism: Xenorhabdus griffiniae (Prokaryotes > Bacteria > Enterobacteria > Xenorhabdus)
Projected from a reference pathway through KEGG orthologs, so not all of it need apply to this organism.
Only part of this genome's gene assignments is listed here.
Class: Metabolism > Amino acid metabolism

Arginine succinyltransferase pathway, arginine => glutamate (module M00879, complete in this genome):
Step 1: L-Arginine => N2-Succinyl-L-arginine. Succinyl-CoA + L-Arginine <=> CoA + N2-Succinyl-L-arginine (R00832, EC 2.3.1.109). Catalysed by arginine N-succinyltransferase: astA (QL128_07050).
Step 2: N2-Succinyl-L-arginine => N2-Succinyl-L-ornithine. N2-Succinyl-L-arginine + 2 H2O <=> N2-Succinyl-L-ornithine + CO2 + 2 Ammonia (R04189, EC 3.5.3.23). Catalysed by succinylarginine dihydrolase: astB (QL128_07060).
Step 3: N2-Succinyl-L-ornithine => N-Succinyl-L-glutamate 5-semialdehyde. N2-Succinyl-L-ornithine + 2-Oxoglutarate <=> N-Succinyl-L-glutamate 5-semialdehyde + L-Glutamate (R04217, EC 2.6.1.81). Catalysed by succinylornithine aminotransferase: QL128_07045.
Step 4: N-Succinyl-L-glutamate 5-semialdehyde => N-Succinyl-L-glutamate. N-Succinyl-L-glutamate 5-semialdehyde + NAD+ + H2O <=> N-Succinyl-L-glutamate + NADH + H+ (R05049, EC 1.2.1.71). Catalysed by succinylglutamic semialdehyde dehydrogenase: astD (QL128_07055).
Step 5: N-Succinyl-L-glutamate => L-Glutamate. N-Succinyl-L-glutamate + H2O <=> L-Glutamate + Succinate (R00411, EC 3.5.1.96). Catalysed by succinylglutamate desuccinylase: astE (QL128_07065).

Polyamine biosynthesis, arginine => agmatine => putrescine => spermidine (module M00133, complete in this genome):
Step 1: L-Arginine => Agmatine. L-Arginine <=> Agmatine + CO2 (R00566, EC 4.1.1.19). Catalysed by arginine decarboxylase: adiA (QL128_11455); arginine decarboxylase: speA (QL128_04200).
Step 2: Agmatine => Putrescine. Agmatine + H2O <=> Putrescine + Urea (R01157, EC 3.5.3.11). Catalysed by agmatinase: speB (QL128_04190).
Step 3: New starting compound: S-Adenosyl-L-methionine => S-Adenosylmethioninamine. S-Adenosyl-L-methionine + H+ <=> S-Adenosylmethioninamine + CO2 (R00178, EC 4.1.1.50). Catalysed by S-adenosylmethionine decarboxylase: speD (QL128_03895).
Step 4: S-Adenosylmethioninamine + Putrescine => Spermidine. S-Adenosylmethioninamine + Putrescine <=> 5'-Methylthioadenosine + Spermidine (R01920, EC 2.5.1.16). Catalysed by spermidine synthase: speE (QL128_03900).

Proline biosynthesis, glutamate => proline (module M00015, complete in this genome):
Step 1: L-Glutamate => L-Glutamyl 5-phosphate. ATP + L-Glutamate <=> ADP + L-Glutamyl 5-phosphate (R00239, EC 2.7.2.11). Catalysed by glutamate 5-kinase: proB (QL128_14350).
Step 2: L-Glutamyl 5-phosphate => L-Glutamate 5-semialdehyde. L-Glutamate 5-semialdehyde + Orthophosphate + NADP+ <=> L-Glutamyl 5-phosphate + NADPH + H+ (R03313, EC 1.2.1.41). Catalysed by glutamate-5-semialdehyde dehydrogenase: proA (QL128_14345).
Step 3: L-Glutamate 5-semialdehyde <=> (S)-1-Pyrroline-5-carboxylate. L-Glutamate 5-semialdehyde <=> (S)-1-Pyrroline-5-carboxylate + H2O (R03314). Non-enzymatic.
Step 4: (S)-1-Pyrroline-5-carboxylate <=> L-Proline. L-Proline + NADP+ <=> (S)-1-Pyrroline-5-carboxylate + NADPH + H+ (R01251, EC 1.5.1.2). Catalysed by pyrroline-5-carboxylate reductase: proC (QL128_14535).

Proline degradation, proline => glutamate (module M00970, complete in this genome):
Step 1: L-Proline => (S)-1-Pyrroline-5-carboxylate. L-Proline + Quinone <=> (S)-1-Pyrroline-5-carboxylate + Hydroquinone (R01253, EC 1.5.5.2). Catalysed by RHH-type transcriptional regulator, proline utilization regulon repressor / proline dehydrogenase / delta 1-pyrroline-5-carboxylate dehydrogenase: putA (QL128_08825).
Step 2: (S)-1-Pyrroline-5-carboxylate <=> L-Glutamate 5-semialdehyde. L-Glutamate 5-semialdehyde <=> (S)-1-Pyrroline-5-carboxylate + H2O (R03314). Non-enzymatic.
Step 3: L-Glutamate 5-semialdehyde => L-Glutamate. L-Glutamate 5-semialdehyde + NADP+ + H2O <=> L-Glutamate + NADPH + H+ (R13148, EC 1.2.1.88). Catalysed by RHH-type transcriptional regulator, proline utilization regulon repressor / proline dehydrogenase / delta 1-pyrroline-5-carboxylate dehydrogenase: putA.

Further reactions:
- N4-Acetylaminobutanal => 4-Acetamidobutanoate. N4-Acetylaminobutanal + NAD+ + H2O <=> 4-Acetamidobutanoate + NADH + H+ (R05050, EC 1.2.1.3). Catalysed by aldehyde dehydrogenase (NAD+): QL128_04230.
- gamma-L-Glutamylputrescine => gamma-Glutamyl-gamma-aminobutyraldehyde. gamma-L-Glutamylputrescine + H2O + Oxygen <=> gamma-Glutamyl-gamma-aminobutyraldehyde + Ammonia + Hydrogen peroxide (R07415, EC 1.4.3.-). Catalysed by gamma-glutamylputrescine oxidase: QL128_17685.
- L-Arginine <=> Guanidinoacetate. L-Arginine + Glycine <=> L-Ornithine + Guanidinoacetate (R00565, EC 2.1.4.1). Catalysed by glycine amidinotransferase: QL128_10505, QL128_18180.
- (S)-1-Pyrroline-5-carboxylate <=> L-Proline. L-Proline + NAD+ <=> (S)-1-Pyrroline-5-carboxylate + NADH + H+ (R01248, EC 1.5.1.2). Catalysed by pyrroline-5-carboxylate reductase: proC.
- L-Arginine => L-Ornithine. L-Arginine + 2 H2O <=> L-Ornithine + CO2 + 2 Ammonia (R13308, EC 3.5.3.27). Catalysed by arginine dihydrolase: QL128_10155.
- 4-Aminobutanoate => 4-Guanidinobutanoate. L-Arginine + 4-Aminobutanoate <=> L-Ornithine + 4-Guanidinobutanoate (R01989, EC 2.1.4.1). Catalysed by glycine amidinotransferase: QL128_10505, QL128_18180.
- 4-Aminobutyraldehyde => 4-Aminobutanoate. 4-Aminobutyraldehyde + NADP+ + H2O <=> 4-Aminobutanoate + NADPH + H+ (R01986, EC 1.2.1.3). Catalysed by aldehyde dehydrogenase (NAD+): QL128_04230.
- 4-Aminobutyraldehyde => 4-Aminobutanoate. 4-Aminobutyraldehyde + NAD+ + H2O <=> 4-Aminobutanoate + NADH + H+ (R02549, EC 1.2.1.3). Catalysed by aldehyde dehydrogenase (NAD+): QL128_04230.
- Putrescine => N-Acetylputrescine. Acetyl-CoA + Putrescine <=> CoA + N-Acetylputrescine (R01154, EC 2.3.1.57). Catalysed by diamine N-acetyltransferase: speG (QL128_07965), QL128_18675.
- L-Glutamate 5-semialdehyde => L-Glutamate. L-Glutamate 5-semialdehyde + NAD+ + H2O <=> L-Glutamate + NADH + H+ (R00245, EC 1.2.1.88). Catalysed by RHH-type transcriptional regulator, proline utilization regulon repressor / proline dehydrogenase / delta 1-pyrroline-5-carboxylate dehydrogenase: putA.
- (S)-1-Pyrroline-5-carboxylate => L-Glutamate. (S)-1-Pyrroline-5-carboxylate + NAD+ + 2 H2O <=> L-Glutamate + NADH + H+ (R00707, EC 1.2.1.88). Catalysed by RHH-type transcriptional regulator, proline utilization regulon repressor / proline dehydrogenase / delta 1-pyrroline-5-carboxylate dehydrogenase: putA.
- L-1-Pyrroline-3-hydroxy-5-carboxylate => Hydroxyproline. Hydroxyproline + NAD+ <=> L-1-Pyrroline-3-hydroxy-5-carboxylate + NADH + H+ (R03291, EC 1.5.1.2). Catalysed by pyrroline-5-carboxylate reductase: proC.
- L-1-Pyrroline-3-hydroxy-5-carboxylate => Hydroxyproline. Hydroxyproline + NADP+ <=> L-1-Pyrroline-3-hydroxy-5-carboxylate + NADPH + H+ (R03293, EC 1.5.1.2). Catalysed by pyrroline-5-carboxylate reductase: proC.
- L-4-Hydroxyglutamate semialdehyde => L-erythro-4-Hydroxyglutamate. L-erythro-4-Hydroxyglutamate + NADH + H+ <=> L-4-Hydroxyglutamate semialdehyde + NAD+ + H2O (R05051, EC 1.2.1.88). Catalysed by RHH-type transcriptional regulator, proline utilization regulon repressor / proline dehydrogenase / delta 1-pyrroline-5-carboxylate dehydrogenase: putA.
- L-erythro-4-Hydroxyglutamate => (4R)-4-Hydroxy-2-oxoglutarate. L-erythro-4-Hydroxyglutamate + 2-Oxoglutarate <=> (4R)-4-Hydroxy-2-oxoglutarate + L-Glutamate (R05052, EC 2.6.1.1). Catalysed by aspartate aminotransferase: QL128_12555.
- L-1-Pyrroline-3-hydroxy-5-carboxylate => L-erythro-4-Hydroxyglutamate. L-1-Pyrroline-3-hydroxy-5-carboxylate + NAD+ + 2 H2O <=> L-erythro-4-Hydroxyglutamate + NADH + H+ (R04444, EC 1.2.1.88). Catalysed by RHH-type transcriptional regulator, proline utilization regulon repressor / proline dehydrogenase / delta 1-pyrroline-5-carboxylate dehydrogenase: putA.
- L-1-Pyrroline-3-hydroxy-5-carboxylate => L-erythro-4-Hydroxyglutamate. L-1-Pyrroline-3-hydroxy-5-carboxylate + NADP+ + 2 H2O <=> L-erythro-4-Hydroxyglutamate + NADPH + H+ (R04445, EC 1.2.1.88). Catalysed by RHH-type transcriptional regulator, proline utilization regulon repressor / proline dehydrogenase / delta 1-pyrroline-5-carboxylate dehydrogenase: putA.
- Peptide => L-Proline. Peptide + H2O <=> L-Proline + Peptide (R00135, EC 3.4.11.5). Catalysed by proline iminopeptidase: pip (QL128_08200).

Modules complete in this genome:
- Polyamine biosynthesis, arginine => agmatine => putrescine => spermidine (M00133)
- Proline biosynthesis, glutamate => proline (M00015)
- Arginine succinyltransferase pathway, arginine => glutamate (M00879)
- Proline degradation, proline => glutamate (M00970)
